A KEGG organism pathway
Organism: Meiothermus ruber DSM 1279 (Prokaryotes > Bacteria > Deinococcota > Meiothermus)
The steps and any description are KEGG's general ones. This genome's genes are matched to them by orthology.

[Reactions]
- Pyridoxine phosphate => Pyridoxal phosphate. Pyridoxine phosphate + Oxygen <=> Hydrogen peroxide + Pyridoxal phosphate (R00278, EC 1.4.3.5). Catalysed by pyridoxamine 5'-phosphate oxidase: K649_08085.
- D-Ribose 5-phosphate + D-Glyceraldehyde 3-phosphate + L-Glutamine => Pyridoxal phosphate. D-Ribose 5-phosphate + D-Glyceraldehyde 3-phosphate + L-Glutamine <=> Pyridoxal phosphate + L-Glutamate + 3 H2O + Orthophosphate (R10089, EC 4.3.3.6). Catalysed by pyridoxal 5'-phosphate synthase pdxS subunit: K649_14835; pyridoxal 5'-phosphate synthase pdxT subunit: K649_14825.
- O-Phospho-4-hydroxy-L-threonine => 4-Hydroxy-L-threonine. O-Phospho-4-hydroxy-L-threonine + H2O <=> 4-Hydroxy-L-threonine + Orthophosphate (R05086, EC 4.2.3.1). Catalysed by threonine synthase: K649_10525.
- Pyridoxal => Pyridoxal phosphate. ATP + Pyridoxal <=> ADP + Pyridoxal phosphate (R00174, EC 2.7.1.35). Catalysed by pyridoxine kinase: K649_09995.
- Pyridoxine <=> Pyridoxal. Pyridoxine + Oxygen <=> Pyridoxal + Hydrogen peroxide (R01711, EC 1.4.3.5). Catalysed by pyridoxamine 5'-phosphate oxidase: K649_08085.
- Pyridoxine => Pyridoxine phosphate. ATP + Pyridoxine <=> ADP + Pyridoxine phosphate (R01909, EC 2.7.1.35). Catalysed by pyridoxine kinase: K649_09995.
- Pyridoxamine phosphate => Pyridoxal phosphate. Pyridoxamine phosphate + H2O + Oxygen <=> Pyridoxal phosphate + Ammonia + Hydrogen peroxide (R00277, EC 1.4.3.5). Catalysed by pyridoxamine 5'-phosphate oxidase: K649_08085.
- Pyridoxamine <=> Pyridoxal. Pyridoxamine + H2O + Oxygen <=> Pyridoxal + Ammonia + Hydrogen peroxide (R01710, EC 1.4.3.5). Catalysed by pyridoxamine 5'-phosphate oxidase: K649_08085.
- Pyridoxamine => Pyridoxamine phosphate. ATP + Pyridoxamine <=> ADP + Pyridoxamine phosphate (R02493, EC 2.7.1.35). Catalysed by pyridoxine kinase: K649_09995.

This pathway is Vitamin B6 metabolism - Meiothermus ruber DSM 1279.
KEGG pathway mre00750
Class: Metabolism > Metabolism of cofactors and vitamins

[Modules complete in this genome]
- Pyridoxal phosphate biosynthesis, R5P + glyceraldehyde-3P + glutamine => pyridoxal-P (M00916)
